Organism: Faecalibacterium langellae. Proteins placed by automatic annotation (unreviewed entries).

Member: fructose-bisphosphatase (EC 3.1.3.11). Genes: fbp (CGS46_09720, A0A2A6ZA18)
  beta-D-fructose 1,6-bisphosphate + H2O = beta-D-fructose 6-phosphate + phosphate [RHEA:11064]
Member: glucose-6-phosphate isomerase (EC 5.3.1.9). Genes: pgi (CGS46_02115, A0A2A6ZEC0)
  alpha-D-glucose 6-phosphate = beta-D-fructose 6-phosphate [RHEA:11816]
Member: triose-phosphate isomerase (EC 5.3.1.1). Genes: tpiA (CGS46_09355, A0A2A6Z9U7)
  D-glyceraldehyde 3-phosphate = dihydroxyacetone phosphate [RHEA:18585]
Member: phosphoenolpyruvate carboxykinase (ATP) (EC 4.1.1.49). Genes: pckA (CGS46_05730, A0A2A6ZC95)
  oxaloacetate + ATP = phosphoenolpyruvate + ADP + CO2 [RHEA:18617]
Member: L-serine ammonia-lyase (EC 4.3.1.17). Genes: sdaAB (CGS46_05405, A0A2A6ZC25)
  L-serine = pyruvate + NH4(+) [RHEA:19169]

Pathway: gluconeogenesis (carbohydrate biosynthesis) in Faecalibacterium langellae.
